Pathway: Glycine, serine and threonine metabolism - Aurantimicrobium photophilum
KEGG pathway aum00260
Organism: Aurantimicrobium photophilum (Prokaryotes > Bacteria > Actinomycetota > Aurantimicrobium)
The steps and any description are KEGG's general ones. This genome's genes are matched to them by orthology.
Class: Metabolism > Amino acid metabolism

Threonine biosynthesis, aspartate => homoserine => threonine (module M00018, complete in this genome):
(1) L-Aspartate => 4-Phospho-L-aspartate. ATP + L-Aspartate <=> ADP + 4-Phospho-L-aspartate (R00480, EC 2.7.2.4). Catalysed by aspartate kinase: AURMO_00300.
(2) 4-Phospho-L-aspartate => L-Aspartate 4-semialdehyde. L-Aspartate 4-semialdehyde + Orthophosphate + NADP+ <=> 4-Phospho-L-aspartate + NADPH + H+ (R02291, EC 1.2.1.11). Catalysed by aspartate-semialdehyde dehydrogenase: AURMO_00301.
(3) L-Aspartate 4-semialdehyde <=> L-Homoserine. L-Homoserine + NAD+ <=> L-Aspartate 4-semialdehyde + NADH + H+ (R01773, EC 1.1.1.3). Catalysed by homoserine dehydrogenase: AURMO_00454. Alternatively: L-Homoserine + NADP+ <=> L-Aspartate 4-semialdehyde + NADPH + H+ (R01775, EC 1.1.1.3). Catalysed by homoserine dehydrogenase: AURMO_00454.
(4) L-Homoserine => O-Phospho-L-homoserine. ATP + L-Homoserine <=> ADP + O-Phospho-L-homoserine (R01771, EC 2.7.1.39). Catalysed by homoserine kinase: AURMO_00456.
(5) O-Phospho-L-homoserine => L-Threonine. O-Phospho-L-homoserine + H2O <=> L-Threonine + Orthophosphate (R01466, EC 4.2.3.1). Catalysed by threonine synthase: AURMO_00455.

Serine biosynthesis, glycerate-3P => serine (module M00020, complete in this genome):
(1) 3-Phospho-D-glycerate <=> 3-Phosphonooxypyruvate. 3-Phospho-D-glycerate + NAD+ <=> 3-Phosphonooxypyruvate + NADH + H+ (R01513, EC 1.1.1.95). Catalysed by D-3-phosphoglycerate dehydrogenase / 2-oxoglutarate reductase: AURMO_00568.
(2) 3-Phosphonooxypyruvate <=> O-Phospho-L-serine. O-Phospho-L-serine + 2-Oxoglutarate <=> 3-Phosphonooxypyruvate + L-Glutamate (R04173, EC 2.6.1.52). Catalysed by phosphoserine aminotransferase: AURMO_01419.
(3) O-Phospho-L-serine => L-Serine. O-Phospho-L-serine + H2O <=> L-Serine + Orthophosphate (R00582, EC 3.1.3.3). Catalysed by phosphoserine phosphatase: AURMO_00892.

Glycine cleavage system (module M00621, complete in this genome):
(1) Glycine + Lipoylprotein <=> [Protein]-S8-aminomethyldihydrolipoyllysine + CO2 (R03425, EC 1.4.4.2). Catalysed by glycine cleavage system P protein (glycine dehydrogenase): AURMO_01219.
(2) [Protein]-S8-aminomethyldihydrolipoyllysine + Tetrahydrofolate <=> Dihydrolipoylprotein + 5,10-Methylenetetrahydrofolate + Ammonia (R04125, EC 2.1.2.10). Catalysed by glycine cleavage system T protein (aminomethyltransferase): AURMO_01221.
(3) Dihydrolipoylprotein => Lipoylprotein. Dihydrolipoylprotein + NAD+ <=> Lipoylprotein + NADH + H+ (R03815, EC 1.8.1.4). Catalysed by dihydrolipoyl dehydrogenase: AURMO_00747.
(4) From the substrate of step 2: Glycine + Tetrahydrofolate => Ammonia + 5,10-Methylenetetrahydrofolate. Glycine + Tetrahydrofolate + NAD+ <=> 5,10-Methylenetetrahydrofolate + Ammonia + CO2 + NADH + H+ (R01221, EC 1.4.1.27). Catalysed by glycine cleavage system P protein (glycine dehydrogenase): AURMO_01219; dihydrolipoyl dehydrogenase: AURMO_00747; glycine cleavage system T protein (aminomethyltransferase): AURMO_01221; glycine cleavage system H protein: AURMO_01220.

Further reactions:
* Glycine <=> L-Serine. 5,10-Methylenetetrahydrofolate + Glycine + H2O <=> Tetrahydrofolate + L-Serine (R00945, EC 2.1.2.1). Catalysed by glycine hydroxymethyltransferase: AURMO_01464.
* L-Serine => Pyruvate. L-Serine <=> Pyruvate + Ammonia (R00220, EC 4.3.1.17, 4.3.1.19). Catalysed by L-serine dehydratase: AURMO_01368; threonine dehydratase: AURMO_01322.
* Betaine aldehyde => Betaine. Betaine aldehyde + NAD+ + H2O <=> Betaine + NADH + 2 H+ (R02565, EC 1.2.1.8). Catalysed by betaine-aldehyde dehydrogenase: AURMO_01191.
* Betaine aldehyde => Betaine. Betaine aldehyde + NADP+ + H2O <=> Betaine + NADPH + 2 H+ (R02566, EC 1.2.1.8). Catalysed by betaine-aldehyde dehydrogenase: AURMO_01191.
* L-Threonine <=> Glycine. L-Threonine <=> Glycine + Acetaldehyde (R00751, EC 4.1.2.48). Catalysed by threonine aldolase: AURMO_01691.
* Glycine => Glyoxylate. Glycine + H2O + Oxygen <=> Glyoxylate + Ammonia + Hydrogen peroxide (R00366, EC 1.4.3.3). Catalysed by D-amino-acid oxidase: AURMO_01177.
* Glycine <=> L-Allothreonine. L-Allothreonine <=> Glycine + Acetaldehyde (R06171, EC 4.1.2.48). Catalysed by threonine aldolase: AURMO_01691.
* L-Threonine => 2-Oxobutanoate. L-Threonine <=> 2-Oxobutanoate + Ammonia (R00996, EC 4.3.1.19). Catalysed by threonine dehydratase: AURMO_01322.
* L-Serine => L-Tryptophan. L-Serine + Indoleglycerol phosphate <=> L-Tryptophan + D-Glyceraldehyde 3-phosphate + H2O (R02722, EC 4.2.1.20). Catalysed by tryptophan synthase alpha chain: AURMO_00829; tryptophan synthase beta chain: AURMO_00828.
* 2-Phospho-D-glycerate <=> 3-Phospho-D-glycerate (R01518, EC 5.4.2.11). Catalysed by 2,3-bisphosphoglycerate-dependent phosphoglycerate mutase: AURMO_01440.

Modules complete in this genome:
* Serine biosynthesis, glycerate-3P => serine (M00020)
* Threonine biosynthesis, aspartate => homoserine => threonine (M00018)
* Glycine cleavage system (M00621)
